pentose phosphate pathway (partial) in Hapterophycus canaliculatus
Subsystem of phaeogem Hapterophycus canaliculatus MALE, a genome-scale metabolic model of Hapterophycus canaliculatus. It holds 3 reactions and 32 genes.

- D-ribulose 5-phosphate <-> D-xylulose 5-phosphate in the cytosol. D-Ribulose-5-phosphate 3-epimerase, encoded by (H_canaliculatus_M_contigs5745_1_1) or (H_canaliculatus_M_contigs27226_1_1) or (H_canaliculatus_M_contigs21700_1_1) or (H_canaliculatus_M_contigs57393_1_1) or (H_canaliculatus_M_contigs57393_1_1 and H_canaliculatus_M_contigs5745_1_1) or (H_canaliculatus_M_contigs27226_1_1 and H_canaliculatus_M_contigs21215_1_1) or (H_canaliculatus_M_contigs27143_1_1 and H_canaliculatus_M_contigs26825_1_1) or (H_canaliculatus_M_contigs61046_1_1 and H_canaliculatus_M_contigs56584_1_1 and H_canaliculatus_M_contigs36562_1_1 and H_canaliculatus_M_contigs61793_1_1) or (H_canaliculatus_M_contigs36562_1_1 and H_canaliculatus_M_contigs61793_1_1 and H_canaliculatus_M_contigs61046_1_1 and H_canaliculatus_M_contigs56584_1_1 and H_canaliculatus_M_contigs36562_4_1 and H_canaliculatus_M_contigs21700_1_1).
- D-sedoheptulose 7-phosphate + D-glyceraldehyde 3-phosphate <-> D-ribose 5-phosphate + D-xylulose 5-phosphate in the cytosol. Sedoheptulose-7-phosphate:D-glyceraldehyde-3-phosphate, encoded by (H_canaliculatus_M_contigs5071_1_1) or (H_canaliculatus_M_contigs14461_1_1) or (H_canaliculatus_M_contigs12878_2_1) or (H_canaliculatus_M_contigs50963_1_1) or (H_canaliculatus_M_contigs12878_2_1 and H_canaliculatus_M_contigs28545_1_1) or (H_canaliculatus_M_contigs70999_1_1 and H_canaliculatus_M_contigs11878_2_1) or (H_canaliculatus_M_contigs12878_2_1 and H_canaliculatus_M_contigs20303_1_2 and H_canaliculatus_M_contigs28545_1_1) or (H_canaliculatus_M_contigs44225_1_1 and H_canaliculatus_M_contigs52333_1_1 and H_canaliculatus_M_contigs75121_1_1 and H_canaliculatus_M_contigs55151_1_1 and H_canaliculatus_M_contigs33360_1_1 and H_canaliculatus_M_contigs24809_1_2 and H_canaliculatus_M_contigs52985_1_1 and H_canaliculatus_M_contigs40733_1_1) or (H_canaliculatus_M_contigs44046_2_1 and H_canaliculatus_M_contigs36483_1_1 and H_canaliculatus_M_contigs68181_1_1 and H_canaliculatus_M_contigs6529_1_1 and H_canaliculatus_M_contigs11878_2_1 and H_canaliculatus_M_contigs70999_1_1 and H_canaliculatus_M_contigs50963_1_1) or (H_canaliculatus_M_contigs36483_1_1 and H_canaliculatus_M_contigs68181_1_1 and H_canaliculatus_M_contigs50963_1_1) or (H_canaliculatus_M_contigs20303_1_2) or (H_canaliculatus_M_contigs6529_1_1).
- D-erythrose 4-phosphate + D-xylulose 5-phosphate <-> β-D-fructofuranose 6-phosphate + D-glyceraldehyde 3-phosphate in the cytosol. D-Fructose 6-phosphate:D-glyceraldehyde-3-phosphate glycolaldehyde transferase, encoded by (H_canaliculatus_M_contigs12878_2_1 and H_canaliculatus_M_contigs20303_1_2 and H_canaliculatus_M_contigs28545_1_1) or (H_canaliculatus_M_contigs36483_1_1 and H_canaliculatus_M_contigs68181_1_1 and H_canaliculatus_M_contigs50963_1_1) or (H_canaliculatus_M_contigs6529_1_1) or (H_canaliculatus_M_contigs12878_2_1 and H_canaliculatus_M_contigs28545_1_1) or (H_canaliculatus_M_contigs14461_1_1) or (H_canaliculatus_M_contigs50963_1_1) or (H_canaliculatus_M_contigs20303_1_2) or (H_canaliculatus_M_contigs12878_2_1) or (H_canaliculatus_M_contigs5071_1_1) or (H_canaliculatus_M_contigs44225_1_1 and H_canaliculatus_M_contigs52333_1_1 and H_canaliculatus_M_contigs75121_1_1 and H_canaliculatus_M_contigs55151_1_1 and H_canaliculatus_M_contigs33360_1_1 and H_canaliculatus_M_contigs24809_1_2 and H_canaliculatus_M_contigs52985_1_1 and H_canaliculatus_M_contigs40733_1_1) or (H_canaliculatus_M_contigs70999_1_1 and H_canaliculatus_M_contigs11878_2_1) or (H_canaliculatus_M_contigs44046_2_1 and H_canaliculatus_M_contigs36483_1_1 and H_canaliculatus_M_contigs68181_1_1 and H_canaliculatus_M_contigs6529_1_1 and H_canaliculatus_M_contigs11878_2_1 and H_canaliculatus_M_contigs70999_1_1 and H_canaliculatus_M_contigs50963_1_1).